Integrated stress response (ISR) signaling pathway - Rhodocaloribacter litoris
KEGG pathway rlo04156
Organism: Rhodocaloribacter litoris (Prokaryotes > Bacteria > Rhodothermota > Rhodocaloribacter)
Genes are placed on KEGG's reference pathway by orthology. The organism may not use every step.
Only part of this genome's gene assignments is listed here.
Class: Cellular Processes > Cell growth and death

[Genes]
- dnaK (GQ464_001195): molecular chaperone DnaK [K04043]
- groL (GQ464_005315): chaperonin GroEL [K04077; EC 5.6.1.7]
- groL (GQ464_010850): chaperonin GroEL [K04077; EC 5.6.1.7]
